Pathway: Neuroactive ligand-receptor interaction - Alligator mississippiensis (American alligator)
KEGG pathway amj04080
Organism: Alligator mississippiensis (American alligator) (Eukaryotes > Animals > Reptiles > Crocodylia)
Genes are placed on KEGG's reference pathway by orthology. The organism may not use every step.
Class: Environmental Information Processing > Signaling molecules and interaction

Interactions and regulation (reference wiring, genes placed by orthology)
- Acetylcholine activates CHRM1 group (CHRM1, CHRM2, CHRM3, CHRM4, CHRM5).
- L-Adrenaline/L-Noradrenaline activates ADRA1A group (ADRA1A, ADRA1D, ADRA2A, ADRA2B, ADRA2C, ADRB1, ADRB2, ADRB3).
- Dopamine activates DRD1 group (DRD1, DRD2, DRD3, DRD4, DRD7, DRD5, 102564811 [DRD5]).
- GHRL activates GHSR/102566769 [GHSR].
- POMC activates MC1R group (MC1R, MC2R, MC3R, MC4R, MC5R).
- F2 group (F2, PLG, GZMM, CTSG, GZMA, 102559299 [PRSS1_2_3], 102568103 [PRSS1_2_3], 102568334 [PRSS1_2_3], 102568788 [PRSS1_2_3], 102569251 [PRSS1_2_3], 102569978 [PRSS1_2_3], 102571833 [PRSS1_2_3], 102572053 [PRSS1_2_3], 102561787 [CTSG], 102562017 [CTSG], 109283684 [CTSG]) activates F2R group (F2R, F2RL1, F2RL2, F2RL3).
- UTS2/UTS2B activates 102570803 [UTS2R]/102571643 [UTS2R].
- AVP activates AVPR1A/AVPR1B/102570746 [AVPR2].
- Anandamide/2-Arachidonoylglycerol activates CNR1/CNR2.
- 2-Acetyl-1-alkyl-sn-glycero-3-phosphocholine activates PTAFR.
- CALCB group (CALCB, ADM, ADM2, IAPP, 106737861 [ADM]) activates CALCR/CALCRL.
- UCN/UCN3 activates CRHR1/CRHR2.
- Calcitonin activates CALCR/CALCRL.
- LYPD6/LYPD6B activates CHRNA1 group (CHRNA1, CHRNA2, CHRNA3, CHRNA4, CHRNA5, CHRNA6, CHRNA7, CHRNA9, CHRNA10, CHRNB1, CHRNB2, CHRNB3, CHRNB4, CHRND, CHRNE, CHRNG, 102561740 [CHRNA7]).
- N-Acetylaspartylglutamate activates GRIN1 group (GRIN1, GRIN2A, GRIN2B, GRIN2C, GRIN2D, GRIN3A, GRIN3B).
- 4-Aminobutanoate activates GABRA1 group (GABRA1, GABRA6, GABRA2, GABRA3, GABRA4, GABRA5, GABRB2, GABRB1, GABRB3, GABRD, GABRE, GABRG1, GABRG2, GABRG3, GABRP, GABRR3, GABRR1, GABRQ).
- Acetylcholine activates CHRNA1 group.
- Serotonin activates HTR1D group (HTR1D, HTR1A, HTR1E, HTR1B, HTR1F, HTR2B, HTR2A, HTR2C, HTR4, HTR5A, HTR6, HTR7, 102577073 [HTR7]).
- Histamine activates HRH1/HRH2/106737719 [HRH2].
- MLN activates MLNR.
- NMU/NMS activates NMUR1/NMUR2.
- NPFF/NPVF activates NPFFR1/NPFFR2/102575298 [NPFFR1].
- PRLH2/PRLH activates PRLHR group (PRLHR, PRLH2R, PRLHR2B, 102569855 [PRLHR]).
- PMCH activates MCHR2.
- GNRH1/GNRH2 activates ANKRD34A/102559040 [GNRHR]/102565418 [GNRHR].
- TRH activates TRHR2/TRHR/102572127 [TRHR].
- GIP activates GIPR.
- GCG activates GCGR.
- GCG activates GLP1R/GLP2R.
- ATP/UTP/ADP activates P2RX1 group (P2RX1, P2RX2, P2RX3, P2RX4, P2RX5, P2RX7).
- L-Glutamate activates GRIA1 group (GRIA1, GRIA2, GRIA3, GRIA4, GRIK1, GRIK2, GRIK3, GRIK4, GRID1, GRID2, GRIN1, GRIN2A, GRIN2B, GRIN2C, GRIN2D, GRIN3A, GRIN3B).
- L-Aspartate activates GRIA1 group.
- L-Cysteate activates GRIA1 group.
- L-Homocysteic acid activates GRIA1 group.
- APELA activates APLNR/102565041 [APLNR].
- AGT activates AGTR1/AGTR2.
- APLN activates APLNR/102565041 [APLNR].
- NPY/PYY activates NPY1R group (NPY1R, NPY7R, NPY2R, NPY4R, NPY5R, 102572442 [NPY6R]).
- NPS activates NPSR1.
- FSHB/CGA activates FSHR.
- TSHB/CGA activates TSHR.
- GPHB5 activates TSHR.
- Melatonin activates MTNR1A/GPR50/MTNR1B.
- 1-Acyl-sn-glycerol 3-phosphate activates LPAR4 group (LPAR4, LPAR1, LPAR2, LPAR3).
- PTH/PTH2 activates PTH1R/PTH2R/102575400 [PTH1R].
- ADCYAP1 activates ADCYAP1R1.
- Glycine activates GLRA1 group (GLRA1, GLRA2, GLRA3, GLRB).
- beta-Alanine activates GLRA1 group.
- Taurine activates GLRA1 group.
- N-Arachidonyldopamine activates TRPV1.
- NMB/GRP activates NMBR/GRPR/BRS3.
- KNG1 activates BDKRB1/BDKRB2.
- C3/102566534 [C3] activates C3AR1.
- Bombesin activates NMBR/GRPR/BRS3.
- NTS activates NTSR1.
- POMC group (POMC, PENK, PDYN, PNOC) activates OPRD1 group (OPRD1, OPRK1, OPRM1, OPRL1).
- Morphine activates OPRD1 group.
- Endomorphin-1/Endomorphin-2 activates OPRD1 group.
- Prostaglandin E2 activates PTGER1 group (PTGER1, PTGER2, PTGER3, PTGER4).
- Sphingosine 1-phosphate/Sphinganine 1-phosphate activates S1PR1 group (S1PR1, S1PR3, S1PR2, S1PR4).
- Leukotriene B4 activates LTB4R/LTB4R2/109285670 [LTB4R1].
- VIP activates VIPR1/GHRH-LR/102577250 [VIPR1].
- N-Oleoyldopamine activates TRPV1.
- Anandamide activates TRPV1.
- Porphyrin activates TSPO/TSPO2.
- Palmitoylethanolamide activates TRPV1.
- C5 activates C5AR1.
- CCK activates CCKAR/CCKBR.
- VGF activates C3AR1.
- OXT activates OXTR.
- SST/SS2 activates SSTR1 group (SSTR1, SSTR2, SSTR3, SSTR4, SSTR5).
- Prostaglandin F2alpha activates PTGFR.
- Prostaglandin I2 activates PTGIR.
- Thromboxane A2 activates TBXA2R.
- AGT activates MAS1.
- RLN1 group (RLN1, RLN3, INSL3, INSL5) activates RXFP1 group (RXFP1, RXFP2, RXFP3.2A, RXFP3, RXFP4, 102564391 [RXFP2]).
- L-Glutamate/L-Aspartate/L-Cysteate activates GRM1 group (GRM1, GRM2, GRM3, GRM4, GRM5, GRM7, GRM8).
- 102576793 [GH] activates GHR.
- Cortisol activates NR3C1.
- Triiodothyronine/Thyroxine activates THRA/THRB.
- EDN1/EDN2/EDN3 activates EDNRA/EDNRB/102560293 [EDNRB].
- GAL/102575707 [GAL] activates GALR1 group (GALR1, GALR2, GALR3, 109280191 [GALR1], 102565462 [GALR2]).
- SPX activates GALR1 group.
- TAC1/TAC4 activates TACR1.
- TAC1 activates TACR2.
- TAC3 activates TACR3.
- Adenosine activates ADORA1 group (ADORA1, ADORA2A, ADORA2B, ADORA3, 106739353 [ADORA2A]).
- ATP/UTP/ADP activates P2RY2 group (P2RY2, P2RY1, P2RY4, P2RY6, P2RY10, LPAR4, P2RY14, P2RY8, P2RY13, 102570289 [P2RY1], 102570598 [LPAR6], 102569646 [P2RY10], 102577391 [P2RY8]).
- Leukotriene C4/Leukotriene D4/Leukotriene E4 activates CYSLTR1/CYSLTR2.
- 4-Aminobutanoate activates GABBR1/GABBR2/GPR156.
- LEP activates LEPR.
- PRL activates PRLR.
- Progesterone activates PGRMC2/PGRMC1.
- Progesterone activates PAQR9.
- Progesterone activates PGRMC2/PGRMC1.

Genes
- 102559299: trypsin-3 [K01312; EC 3.4.21.4]
- 102568103: anionic trypsin-like [K01312; EC 3.4.21.4]
- 102568334: cationic trypsin-3-like [K01312; EC 3.4.21.4]
- 102568788: trypsin-like [K01312; EC 3.4.21.4]
- 102569251: anionic trypsin-2 [K01312; EC 3.4.21.4]
- 102569978: anionic trypsin-1 [K01312; EC 3.4.21.4]
- 102571833: trypsin [K01312; EC 3.4.21.4]
- 102572053: anionic trypsin-1 [K01312; EC 3.4.21.4]
- F2 (102568064): coagulation factor II, thrombin [K01313; EC 3.4.21.5]
- PLG (102574160): plasminogen [K01315; EC 3.4.21.7]
- 102561787: chymase-like [K01319; EC 3.4.21.20]
- 102562017: mast cell protease 3 [K01319; EC 3.4.21.20]
- GZMM (102567538): granzyme M [K01319; EC 3.4.21.20]
- CTSG (102570566): mast cell protease 1A [K01319; EC 3.4.21.20]
- 109283684: cathepsin G-like [K01319; EC 3.4.21.20]
- GZMA (102558867): granzyme A [K01352; EC 3.4.21.78]
- KNG1 (102564037): kininogen 1 [K03898]
- F2R (102559171): coagulation factor II thrombin receptor [K03914]
- BDKRB1 (102562446): bradykinin receptor B1 [K03915]
- BDKRB2 (102562210): bradykinin receptor B2 [K03916]
- C3 (102561850): complement C3 [K03990]
- 102566534: venom factor [K03990]
- C5 (102559004): complement C5 [K03994]
- C3AR1 (102572257): C3a anaphylatoxin chemotactic receptor [K04009]
- C5AR1 (102564012): C5a anaphylatoxin chemotactic receptor 1 [K04010]
- CHRM1 (102572624): cholinergic receptor muscarinic 1 [K04129]
- CHRM2 (102575025): cholinergic receptor muscarinic 2 [K04130]
- CHRM3 (102577235): cholinergic receptor muscarinic 3 [K04131]
- CHRM4 (102574546): cholinergic receptor muscarinic 4 [K04132]
- CHRM5 (102566039): cholinergic receptor muscarinic 5 [K04133]
- ADRA1A (102557676): adrenoceptor alpha 1A [K04135]
- ADRA1D (102563347): adrenoceptor alpha 1D [K04137]
- ADRA2A (102576082): adrenergic receptor alpha-2A [K04138]
- ADRA2B (102576495): adrenergic receptor alpha-2B [K04139]
- ADRA2C (102568542): adrenergic receptor alpha-2C [K04140]
- ADRB1 (102574660): adrenoceptor beta 1 [K04141]
- ADRB2 (102567188): adrenoceptor beta 2 [K04142]
- ADRB3 (106737688): adrenergic receptor beta-3 [K04143]
- DRD1 (102575840): dopamine receptor D1 [K04144]
- DRD2 (102571561): dopamine receptor D2 [K04145]
- DRD3 (102576256): dopamine receptor D3 [K04146]
- DRD4 (102563488): dopamine receptor D4 [K04147]
- HRH1 (102571749): histamine receptor H1 [K04149]
- HRH2 (102562675): histamine receptor H2 [K04150]
- 106737719: histamine receptor H2 [K04150]
- HTR1D (102558592): 5-hydroxytryptamine receptor 1 [K04153]
- HTR1A (102561026): 5-hydroxytryptamine receptor 1 [K04153]
- HTR1E (102563335): 5-hydroxytryptamine receptor 1 [K04153]
- HTR1B (102565386): 5-hydroxytryptamine receptor 1 [K04153]
- HTR1F (102567747): 5-hydroxytryptamine receptor 1 [K04153]
- HTR2B (102559315): 5-hydroxytryptamine receptor 2 [K04157]
- HTR2A (102568820): 5-hydroxytryptamine receptor 2 [K04157]
- HTR2C (106737647): 5-hydroxytryptamine receptor 2 [K04157]
- HTR4 (102567889): 5-hydroxytryptamine receptor 4 [K04160]
- HTR5A (102570817): 5-hydroxytryptamine receptor 5 [K04161]
- HTR6 (102567881): 5-hydroxytryptamine receptor 6 [K04162]
- 102577073: 5-hydroxytryptamine receptor 7 [K04163]
- HTR7 (106736668): 5-hydroxytryptamine receptor 7 [K04163]
- AGTR1 (102569750): angiotensin II receptor type 1 [K04166]
- AGTR2 (102565205): angiotensin II receptor type 2 [K04167]
- NMBR (102572941): neuromedin B receptor [K04168]
- GRPR (102568258): gastrin-releasing peptide receptor [K04169]
- BRS3 (102572177): bombesin receptor subtype-3 [K04170]
- APLNR (102563117): apelin receptor [K04174]
- 102565041: apelin receptor A [K04174]
- CCKAR (102572693): cholecystokinin A receptor [K04194]
- CCKBR (102573376): cholecystokinin B receptor [K04195]
- EDNRA (102558473): endothelin receptor type A [K04197]
- EDNRB (102559361): endothelin receptor type B [K04198]
- 102560293: endothelin receptor type B [K04198]
- MC1R (102560093): melanocortin 1 receptor [K04199]
- MC2R (102568636): melanocortin 2 receptor [K04200]
- MC3R (102561908): melanocortin 3 receptor [K04201]
- MC4R (102565056): melanocortin 4 receptor [K04202]
- MC5R (102566327): melanocortin 5 receptor [K04203]
- NPY1R (102561350): neuropeptide Y receptor type 1 [K04204]
- NPY7R (102563697): neuropeptide Y receptor type 2 [K04205]
- NPY2R (102566671): neuropeptide Y receptor type 2 [K04205]
- NPY4R (102567254): neuropeptide Y receptor type 4 [K04206]
- NPY5R (102561576): neuropeptide Y receptor type 5 [K04207]
- 102572442: neuropeptide Y receptor type 6 [K04208]
- NTSR1 (102562162): neurotensin receptor 1 [K04211]
- OPRD1 (102572792): delta-type opioid receptor [K04213]
- OPRK1 (102571476): kappa-type opioid receptor [K04214]
- OPRM1 (102563955): mu-type opioid receptor [K04215]
- OPRL1 (102566873): nociceptin receptor [K04216]
- SSTR1 (102563003): somatostatin receptor 1 [K04217]
- SSTR2 (102564080): somatostatin receptor 2 [K04218]
- SSTR3 (102567936): somatostatin receptor 3 [K04219]
- SSTR4 (102572789): somatostatin receptor 4 [K04220]
- SSTR5 (102568652): somatostatin receptor 5 [K04221]
- TACR1 (102565149): tachykinin receptor 1 [K04222]
- TACR2 (106740246): tachykinin receptor 2 [K04223]
- TACR3 (102560246): tachykinin receptor 3 [K04224]
- AVPR1A (102559961): arginine vasopressin receptor 1A [K04226]
- AVPR1B (102568245): arginine vasopressin receptor 1B [K04227]
- 102570746: arginine vasopressin receptor 2 [K04228]
- OXTR (102561033): oxytocin receptor [K04229]
- GALR1 (102572499): galanin receptor 1 [K04230]
- 109280191: galanin receptor 1 [K04230]
- GALR2 (102560170): galanin receptor 2 [K04231]
- 102565462: galanin receptor 2 [K04231]
- GALR3 (102575192): galanin receptor 3 [K04232]
- F2RL1 (102559405): coagulation factor II (thrombin) receptor-like 1 [K04234]
- F2RL2 (102564688): coagulation factor II (thrombin) receptor-like 2 [K04235]
- F2RL3 (102563566): coagulation factor II (thrombin) receptor-like 3 [K04236]
- HCRTR2 (102576749): hypocretin (orexin) receptor 2 [K04239]
- NPFFR1 (102567998): neuropeptide FF receptor 1 [K04240]
- 102575298: neuropeptide FF receptor 1 [K04240]
- 102570803: urotensin-2 receptor [K04241]
- 102571643: urotensin-2 receptor [K04241]
- FSHR (102569287): follicle stimulating hormone receptor [K04247]
- TSHR (102559305): thyrotropin receptor [K04249]
- PTGER1 (102559867): prostaglandin E receptor 1 [K04258]
- PTGER2 (102570254): prostaglandin E receptor 2 [K04259]
- PTGER3 (102570263): prostaglandin E receptor 3 [K04260]
- PTGER4 (102569902): prostaglandin E receptor 4 [K04261]
- PTGFR (102566912): prostaglandin F receptor [K04262]
- PTGIR (102558362): prostaglandin I2 (prostacyclin) receptor (IP) [K04263]
- TBXA2R (102575908): thromboxane A2 receptor [K04264]
- ADORA1 (102561012): adenosine receptor A1 [K04265]
- ADORA2A (102571514): adenosine A2a receptor [K04266]
- 106739353: adenosine receptor A1-like [K04266]
- ADORA2B (102565084): adenosine A2b receptor [K04267]
- ADORA3 (102572483): adenosine receptor A3 [K04268]
- ADORA3 (102572719): adenosine receptor A3 [K04268]
- P2RY2 (102572862): P2Y purinoceptor 2 [K04269]
- 102570289: P2Y purinoceptor 1 [K04270]
- P2RY1 (102573260): P2Y purinoceptor 1 [K04270]
- P2RY4 (102576992): P2Y purinoceptor 4 [K04271]
- P2RY6 (102558858): P2Y purinoceptor 6 [K04272]
- 102570598: lysophosphatidic acid receptor 6 [K04273]
- P2RY10 (102568712): P2Y purinoceptor 10 [K04274]
- 102569646: P2Y purinoceptor 10 [K04274]
- LPAR4 (102566056): lysophosphatidic acid receptor 4 [K04275]
- CNR1 (102567511): cannabinoid receptor 1 [K04277]
- CNR2 (102573034): cannabinoid receptor 2 [K04278]
- PTAFR (102573011): platelet-activating factor receptor [K04279]
- ANKRD34A (102558772): gonadotropin-releasing hormone receptor [K04280]
- 102559040: gonadotropin-releasing hormone receptor [K04280]
- 102565418: gonadotropin-releasing hormone receptor [K04280]
- TRHR2 (102557999): thyrotropin-releasing hormone receptor [K04282]
- TRHR (102565359): thyrotropin-releasing hormone receptor [K04282]
- 102572127: thyrotropin-releasing hormone receptor [K04282]
- GHSR (102557623): growth hormone secretagogue receptor [K04284]
- 102566769: growth hormone secretagogue receptor [K04284]
- MTNR1A (102559614): melatonin receptor type 1A [K04285]
- GPR50 (109280200): melatonin receptor type 1A [K04285]
- MTNR1B (102567490): melatonin receptor type 1B [K04286]
- S1PR1 (102572888): sphingosine-1-phosphate receptor 1 [K04288]
- LPAR1 (102563758): lysophosphatidic acid receptor 1 [K04289]
- S1PR3 (102575110): sphingosine 1-phosphate receptor 3 [K04290]
- LPAR2 (102561509): lysophosphatidic acid receptor 2 [K04291]
- S1PR2 (102564636): sphingosine 1-phosphate receptor 2 [K04292]
- S1PR4 (102567773): sphingosine 1-phosphate receptor 4 [K04293]
- LPAR3 (102559286): lysophosphatidic acid receptor 3 [K04294]
- LTB4R (102568184): leukotriene B4 receptor 1 [K04296]
- 109285670: leukotriene B4 receptor 1 [K04296]
- LTB4R2 (102567946): leukotriene B4 receptor 2 [K04297]
- P2RY14 (102565952): P2Y purinoceptor 14 [K04299]
- MAS1 (102561467): proto-oncogene Mas [K04303]
- RXFP1 (106737200): relaxin family peptide receptor 1 [K04306]
- RXFP2 (102562467): relaxin family peptide receptor 2 [K04307]
- 102564391: relaxin family peptide receptor 2 [K04307]
- PRLHR (102561506): prolactin releasing hormone receptor [K04314]
- PRLH2R (102567258): prolactin releasing hormone receptor [K04314]
- 102569855: prolactin releasing hormone receptor [K04314]
- PRLHR2B (102572713): prolactin releasing hormone receptor [K04314]
- CYSLTR1 (102565822): cysteinyl leukotriene receptor 1 [K04322]
- CYSLTR2 (102574543): cysteinyl leukotriene receptor 2 [K04323]
- CALCR (102559409): calcitonin receptor [K04576]
- CALCRL (102572298): calcitonin receptor like receptor [K04577]
- CRHR1 (102563512): corticotropin releasing hormone receptor 1 [K04578]
- CRHR2 (102561224): corticotropin releasing hormone receptor 2 [K04579]
- GIPR (102569699): gastric inhibitory polypeptide receptor [K04580]
- GLP1R (102560428): glucagon-like peptide 1 receptor [K04581]
- GLP2R (102571457): glucagon-like peptide 2 receptor [K04582]
- GCGR (102569479): glucagon receptor [K04583]
- GCGR (106737021): glucagon receptor [K04583]
- GHRHR (102570836): growth hormone releasing hormone receptor [K04584]
- 102575400: parathyroid hormone receptor 1 [K04585]
- PTH1R (102576022): parathyroid hormone receptor 1 [K04585]
- PTH2R (102573047): parathyroid hormone receptor 2 [K04586]
- ADCYAP1R1 (102570450): pituitary adenylate cyclase-activating polypeptide type I receptor [K04587]
- SCTR (102564330): secretin receptor [K04588]
- VIPR1 (102564825): vasoactive intestinal peptide receptor 1 [K04589]
- GHRH-LR (102570681): vasoactive intestinal peptide receptor 1 [K04589]
- 102577250: vasoactive intestinal peptide receptor 1 [K04589]
- GRM1 (102563002): glutamate metabotropic receptor 1 [K04603]
- GRM5 (102576482): metabotropic glutamate receptor 5 [K04604]
- GRM2 (102568116): metabotropic glutamate receptor 2 [K04605]
- GRM3 (102562670): metabotropic glutamate receptor 3 [K04606]
- GRM4 (102568871): metabotropic glutamate receptor 4 [K04607]
- GRM7 (102561244): glutamate metabotropic receptor 7 [K04609]
- GRM8 (102568236): glutamate metabotropic receptor 8 [K04610]
- GABBR1 (102561842): gamma-aminobutyric acid type B receptor [K04615]
- GABBR2 (102566690): gamma-aminobutyric acid type B receptor [K04615]
- GPR156 (102571933): gamma-aminobutyric acid type B receptor-like [K04617]
- CHRNA1 (102571720): nicotinic acetylcholine receptor alpha-1 [K04803]
- CHRNA2 (102562920): nicotinic acetylcholine receptor alpha-2 [K04804]
- CHRNA3 (102560137): nicotinic acetylcholine receptor alpha-3 [K04805]
- CHRNA4 (102572993): nicotinic acetylcholine receptor alpha-4 [K04806]
- CHRNA5 (102559911): nicotinic acetylcholine receptor alpha-5 [K04807]
- CHRNA6 (106736669): nicotinic acetylcholine receptor alpha-6 [K04808]
- 102561740: nicotinic acetylcholine receptor alpha-7 [K04809]
- CHRNA7 (102565383): nicotinic acetylcholine receptor alpha-7 [K04809]
- CHRNA9 (102575268): nicotinic acetylcholine receptor alpha-9 [K04810]
- CHRNA10 (102570533): nicotinic acetylcholine receptor alpha-10 [K04811]
- CHRNB1 (102560277): nicotinic acetylcholine receptor beta-1 [K04812]
- CHRNB2 (102575673): nicotinic acetylcholine receptor beta-2 [K04813]
- CHRNB3 (102561968): nicotinic acetylcholine receptor beta-3 [K04814]
- CHRNB4 (102560370): nicotinic acetylcholine receptor beta-4 [K04815]
- CHRND (102563576): nicotinic acetylcholine receptor delta [K04816]
- CHRNE (102561533): nicotinic acetylcholine receptor epsilon [K04817]
- CHRNG (102564491): nicotinic acetylcholine receptor gamma [K04818]
- NMUR1 (102560918): neuromedin U receptor 1 [K05052]
- NMUR2 (102573226): neuromedin U receptor 2 [K05053]
- MCHR2 (106736654): melanin-concentrating hormone receptor 2 [K05054]
- LEPR (102567366): leptin receptor [K05062]
- GHR (102559799): growth hormone receptor [K05080]
- PRLR (102557950): prolactin receptor [K05081]
- GABRA1 (102563775): gamma-aminobutyric acid receptor subunit alpha [K05175]
- GABRA6 (102565779): gamma-aminobutyric acid receptor subunit alpha [K05175]
- GABRA2 (102568523): gamma-aminobutyric acid receptor subunit alpha [K05175]
- GABRA3 (102573804): gamma-aminobutyric acid receptor subunit alpha [K05175]
- GABRA4 (106736652): gamma-aminobutyric acid receptor subunit alpha [K05175]
- GABRA5 (106737081): gamma-aminobutyric acid receptor subunit alpha [K05175]
- GABRB2 (102564230): gamma-aminobutyric acid receptor subunit beta [K05181]
- GABRB1 (102565401): gamma-aminobutyric acid receptor subunit beta [K05181]
- GABRB3 (102574044): gamma-aminobutyric acid receptor subunit beta [K05181]
- GABRD (102560545): gamma-aminobutyric acid receptor subunit delta [K05184]
- GABRE (102572201): gamma-aminobutyric acid receptor subunit epsilon [K05185]
- GABRG1 (102561511): gamma-aminobutyric acid receptor subunit gamma [K05186]
- GABRG2 (102564003): gamma-aminobutyric acid receptor subunit gamma [K05186]
- GABRG3 (102574446): gamma-aminobutyric acid receptor subunit gamma [K05186]
- GABRP (102574526): gamma-aminobutyric acid receptor subunit pi [K05189]
- GABRR3 (102564490): gamma-aminobutyric acid receptor subunit rho [K05190]
- GABRR1 (102573564): gamma-aminobutyric acid receptor subunit rho [K05190]
- GABRR1 (106736661): gamma-aminobutyric acid receptor subunit rho [K05190]
- GABRQ (102560663): gamma-aminobutyric acid receptor subunit theta [K05192]
- GLRA1 (102562960): glycine receptor alpha 1 [K05193]
- GLRA2 (102561296): glycine receptor alpha-2 [K05194]
- GLRA3 (102561670): glycine receptor alpha-3 [K05195]
- GLRB (102568332): glycine receptor beta [K05196]
- GRIA1 (102567214): glutamate receptor 1 [K05197]
- GRIA2 (102568556): glutamate receptor 2 [K05198]
- GRIA3 (102570267): glutamate receptor 3 [K05199]
- GRIA4 (102571634): glutamate receptor 4 [K05200]
- GRIK1 (102561307): glutamate receptor, ionotropic kainate 1 [K05201]
- GRIK2 (102562673): glutamate receptor, ionotropic kainate 2 [K05202]
- GRIK3 (102560609): glutamate receptor, ionotropic kainate 3 [K05203]
- GRIK4 (102568596): glutamate receptor, ionotropic kainate 4 [K05204]
- GRID1 (102567811): glutamate receptor delta-1 subunit [K05206]
- GRID2 (102575905): glutamate receptor delta-2 subunit [K05207]
- GRIN1 (102571725): glutamate receptor ionotropic, NMDA 1 [K05208]
- GRIN2A (102565271): glutamate receptor ionotropic, NMDA 2A [K05209]
- GRIN2B (102574919): glutamate receptor ionotropic, NMDA 2B [K05210]
- GRIN2C (102563653): glutamate receptor ionotropic, NMDA 2C [K05211]
- GRIN2D (102573615): glutamate receptor ionotropic, NMDA 2D [K05212]
- GRIN3A (106737207): glutamate receptor ionotropic, NMDA 3A [K05213]
- GRIN3B (102567088): glutamate receptor ionotropic, NMDA 3B [K05214]
- P2RX1 (102564148): P2X purinoceptor 1 [K05215]
- P2RX2 (102563325): P2X purinoceptor 2 [K05216]
- P2RX3 (102572929): P2X purinoceptor 3 [K05217]
- P2RX4 (102564687): P2X purinoceptor 4 [K05218]
- P2RX5 (102563213): P2X purinoceptor 5 [K05219]
- P2RX7 (102564452): P2X purinoceptor 7 [K05220]
- TRPV1 (102562279): transient receptor potential cation channel subfamily V member 1 [K05222]
- NMB (102573213): neuromedin B [K05223]
- GRP (102574239): gastrin releasing peptide [K05224]
- APLN (102571164): apelin [K05225]
- CCK (102572828): cholecystokinin [K05226]
- EDN3 (102560952): endothelin 3 [K05227]
- POMC (102566274): proopiomelanocortin [K05228]
- PMCH (102558976): pro-melanin concentrating hormone [K05229]
- NPY (102567062): neuropeptide Y [K05232]
- PYY (102567161): peptide YY [K05233]
- NTS (102567421): neurotensin [K05235]
- SST (102569049): somatostatin [K05237]
- SS2 (102574572): somatostatin-2 [K05238]
- TAC1 (102559295): tachykinin precursor 1 [K05239]
- TAC3 (102572018): tachykinin 3 [K05240]
- TAC4 (102572208): uncharacterized LOC102572208 [K05241]
- AVP (102569046): vasotocin-neurophysin VT [K05242]
- OXT (102569278): neurophysin 1 [K05243]
- GAL (102564277): galanin and GMAP prepropeptide [K05244]
- 102575707: galanin peptides [K05244]
- NPFF (106738185): neuropeptide FF-amide peptide precursor [K05247]
- UTS2 (102576846): urotensin-2 [K05248]
- NMU (102569193): neuromedin U [K05249]
- FSHB (102557770): follicle stimulating hormone beta subunit [K05250]
- TSHB (102568447): thyroid stimulating hormone beta [K05251]
- GNRH1 (102564546): gonadotropin releasing hormone 1 [K05252]
- GNRH2 (109285154): gonadotropin releasing hormone 2 [K05252]
- TRH (102568154): thyrotropin releasing hormone [K05253]
- GHRL (106737653): ghrelin and obestatin prepropeptide [K05254]
- UCN3 (102570550): urocortin 3 [K05257]
- GIP (102577422): glucagon [K05258]
- GCG (102559893): glucagon [K05259]
- PTH (102561630): parathyroid hormone [K05261]
- ADCYAP1 (102567280): adenylate cyclase activating polypeptide 1 [K05262]
- VIP (102569084): vasoactive intestinal peptide [K05264]
- MLN (102568860): motilin [K05265]
- MLNR (102561948): motilin receptor [K05266]
- NPBWR1 (102557919): neuropeptides B/W receptor 1 [K05268]
- PRLH2 (102561138): uncharacterized LOC102561138 [K05269]
- PRLH (109284301): prolactin releasing hormone [K05269]
- LEP (102576392): leptin [K05424]
- 102576793: somatotropin [K05438]
- PRL (102574258): prolactin [K05439]
- THRA (102562427): thyroid hormone receptor, alpha [K05547]
- TSPO (102559108): translocator protein [K05770]
- TSPO2 (102567780): translocator protein [K05770]
- NR3C1 (102560733): nuclear receptor subfamily 3 group C member 1 [K05771]
- DRD7 (102559848): dopamine receptor D5 [K05840]
- DRD5 (102560608): dopamine receptor D5 [K05840]
- 102564811: dopamine receptor D5 [K05840]
- IAPP (102565065): islet amyloid polypeptide [K08039]
- THRB (102571248): thyroid hormone receptor beta [K08362]
- KISS1R (102571962): KISS1 receptor [K08374]
- NPFFR2 (102575492): neuropeptide FF receptor 2 [K08375]
- NPSR1 (102567775): neuropeptide S receptor [K08376]
- NPBWR2 (102558463): neuropeptides B/W receptor 2 [K08377]
- P2RY8 (102576236): P2Y purinoceptor 8 [K08386]
- 102577391: P2Y purinoceptor 8 [K08386]
- P2RY13 (102565715): P2Y purinoceptor 13 [K08388]
- RXFP3.2A (102562763): relaxin family peptide receptor 3 [K08397]
- RXFP3 (102574835): relaxin family peptide receptor 3 [K08397]
- RXFP4 (102559935): relaxin family peptide receptor 4 [K08398]
- 102569499: gonadotropin subunit beta-2 [K08521]
- CGA (102563579): glycoprotein hormones, alpha polypeptide [K08522]
- AGT (102570643): angiotensinogen [K09821]
- CALCB (102564694): calcitonin related polypeptide beta [K12332]
- ADM (102561213): adrenomedullin [K12333]
- 106737861: ADM [K12333]
- PDYN (106737974): prodynorphin [K15840]
- EDN1 (102571363): endothelin 1 [K16366]
- EDN2 (102570898): endothelin 2 [K16367]
- PGRMC2 (102561427): progesterone receptor membrane component 2 [K17278]
- PGRMC1 (102566730): progesterone receptor membrane component 1 [K17278]
- PENK (102566469): proenkephalin [K18832]
- RLN1 (102558179): uncharacterized LOC102558179 [K21998]
- INSL3 (109283584): relaxin-3-like [K21999]
- RLN3 (106736676): relaxin 3 [K22000]
- INSL5 (102576038): insulin like 5 [K22001]
- UCN (102563209): urocortin [K23142]
- PTH2 (106737714): parathyroid hormone 2 [K23143]
- UTS2B (102568249): urotensin 2B [K24267]
- ADM2 (109284541): adrenomedullin 2 [K25343]
- APELA (106738485): apelin receptor early endogenous ligand [K25355]
- LYPD6 (102572991): Ly-6/uPAR domain-containing protein 6 [K25367]
- LYPD6B (102566259): Ly-6/uPAR domain-containing protein 6B [K25368]
- GPHB5 (102561003): glycoprotein hormone beta 5 [K25484]
- NMS (102567318): neuromedin S [K25690]
- NPS (102571540): neuropeptide S [K25691]
- NPVF (102564005): neuropeptide VF precursor [K25692]
- QRFP (102568519): pyroglutamylated RFamide peptide [K25693]
- SPX (102574665): spexin hormone [K25694]
- SPX (109282570): spexin-like [K25694]
- VGF (102563351): VGF nerve growth factor inducible [K25695]
- PNOC (102570227): prepronociceptin [K25696]
- PAQR9 (102560232): membrane progestin receptor epsilon [K26170]
- OGFR (102570610): opioid growth factor receptor [K27951]
- OGFRL1 (102574641): opioid growth factor receptor [K27951]
